L-tryptophan biosynthesis in Berryella intestinalis

Class: Amino-acid biosynthesis. Proteins placed by automatic annotation (unreviewed entries).

Sub-pathway: L-tryptophan from chorismate
Step 5 of 5: tryptophan synthase (EC 4.2.1.20). Genes: trpA (JI75_05860, A0A0A8B615), trpB (JI75_05855, A0A0A8BAR7)
  (1S,2R)-1-C-(indol-3-yl)glycerol 3-phosphate + L-serine = D-glyceraldehyde 3-phosphate + L-tryptophan + H2O [RHEA:10532]
